Pathway: Valine, leucine and isoleucine biosynthesis - Helicobacter cetorum MIT 00-7128
KEGG pathway hce00290
Organism: Helicobacter cetorum MIT 00-7128 (Prokaryotes > Bacteria > Campylobacterota > Helicobacter)
Derived from the reference map by orthology, which does not show that the pathway is active here.
Class: Metabolism > Amino acid metabolism

Valine/isoleucine biosynthesis, pyruvate => valine / 2-oxobutanoate => isoleucine (module M00019, partly present)
(1) Pyruvate => (S)-2-Acetolactate. Reaction R00226. No gene is listed for this step.
(2) (S)-2-Acetolactate <=> 3-Hydroxy-3-methyl-2-oxobutanoic acid (R05071, EC 1.1.1.86). Catalysed by ketol-acid reductoisomerase: HCW_04535.
(3) 3-Hydroxy-3-methyl-2-oxobutanoic acid <=> (R)-2,3-Dihydroxy-3-methylbutanoate. (R)-2,3-Dihydroxy-3-methylbutanoate + NADP+ <=> 3-Hydroxy-3-methyl-2-oxobutanoic acid + NADPH + H+ (R04440, EC 1.1.1.86). Catalysed by ketol-acid reductoisomerase: HCW_04535.
Alternative to steps 2-3: (S)-2-Acetolactate => (R)-2,3-Dihydroxy-3-methylbutanoate. (R)-2,3-Dihydroxy-3-methylbutanoate + NADP+ <=> (S)-2-Acetolactate + NADPH + H+ (R04439, EC 1.1.1.86). Catalysed by ketol-acid reductoisomerase: HCW_04535.
(4) (R)-2,3-Dihydroxy-3-methylbutanoate => 3-Methyl-2-oxobutanoic acid. Reaction R04441. No gene is listed for this step.
(5) 3-Methyl-2-oxobutanoic acid => L-Valine. L-Valine + 2-Oxoglutarate <=> 3-Methyl-2-oxobutanoic acid + L-Glutamate (R01214, EC 2.6.1.42). Catalysed by branched-chain amino acid aminotransferase: HCW_01275.
(6) New starting compound: 2-Oxobutanoate => (S)-2-Aceto-2-hydroxybutanoate. Reaction R08648. No gene is listed for this step.
(7) (S)-2-Aceto-2-hydroxybutanoate <=> (R)-3-Hydroxy-3-methyl-2-oxopentanoate (R05069, EC 1.1.1.86). Catalysed by ketol-acid reductoisomerase: HCW_04535.
(8) (R)-3-Hydroxy-3-methyl-2-oxopentanoate <=> (R)-2,3-Dihydroxy-3-methylpentanoate. (R)-2,3-Dihydroxy-3-methylpentanoate + NADP+ <=> (R)-3-Hydroxy-3-methyl-2-oxopentanoate + NADPH + H+ (R05068, EC 1.1.1.86). Catalysed by ketol-acid reductoisomerase: HCW_04535.
(9) (R)-2,3-Dihydroxy-3-methylpentanoate => (S)-3-Methyl-2-oxopentanoic acid. Reaction R05070. No gene is listed for this step.
(10) (S)-3-Methyl-2-oxopentanoic acid => L-Isoleucine. L-Isoleucine + 2-Oxoglutarate <=> (S)-3-Methyl-2-oxopentanoic acid + L-Glutamate (R02199, EC 2.6.1.42). Catalysed by branched-chain amino acid aminotransferase: HCW_01275.

Further reactions
L-Leucine <=> 4-Methyl-2-oxopentanoate. L-Leucine + 2-Oxoglutarate <=> 4-Methyl-2-oxopentanoate + L-Glutamate (R01090, EC 2.6.1.42). Catalysed by branched-chain amino acid aminotransferase: HCW_01275.
